Protoheme biosynthesis in Neurospora crassa OR74A

Class: Porphyrin-containing compound metabolism. Proteins placed by automatic annotation (unreviewed entries).

Sub-pathway: protoheme from protoporphyrin-IX
Step 1 of 1: protoporphyrin ferrochelatase (EC 4.98.1.1). Genes: NCU08291 (Q7SA94)
  heme b + 2 H(+) = protoporphyrin IX + Fe(2+) [RHEA:22584]
